NPHP1: predicted functional interactions
Reactome functional interaction network. Organism: Homo sapiens.

- NPHP1 has a predicted functional interaction (classifier score) with RPGR (0.90), RUVBL1 (0.91).